Endocrine resistance - Marmota marmota marmota (Alpine marmot)
KEGG pathway mmma01522
Organism: Marmota marmota marmota (Alpine marmot) (Eukaryotes > Animals > Mammals > Rodents)
Genes are placed on KEGG's reference pathway by orthology. The organism may not use every step.
Class: Human Diseases > Drug resistance: antineoplastic

## Interactions and regulation (reference wiring, genes placed by orthology)
Key: -> activation, -| inhibition, => induced expression, =| repressed expression, --- binding, -+- dissociation, ..> indirect effect, -/- lost interaction, ... state change.
Endoxifen -| Esr1/Esr2
Fulvestrant (JAN/USP/INN) -| Esr1/Esr2
Estradiol-17beta -/- Esr1/Esr2
Esr1/Esr2 --- Ncoa3/Med1/Carm1
Mmp2/Mmp9 -> Hbegf
Hbegf -> Hbegf
Hbegf -> Egfr
Egfr -> Shc1 group (Shc1, Shc2, Shc3, Shc4, 107146439 [SHC1]); Pik3cb group (Pik3cb, Pik3ca, Pik3cd, Pik3r1, Pik3r3, Pik3r2)
Shc1 group -> Grb2
Grb2 -> Sos1/Sos2
Sos1/Sos2 -> Hras/Kras/Nras
Hras/Kras/Nras -> Araf/Braf/Raf1
Araf/Braf/Raf1 -> Map2k1/Map2k2 (phosphorylation)
Map2k1/Map2k2 -> Mapk3/Mapk1 (phosphorylation)
Mapk3/Mapk1 -> Jun; Fos (phosphorylation)
Pik3cb group -> Akt3/Akt1/Akt2 (indirect effect)
Akt3/Akt1/Akt2 -> Mtor (indirect effect)
Mtor -> Rps6kb1/Rps6kb2
Rps6kb1/Rps6kb2 -> Ncoa3/Med1/Carm1; Esr1/Esr2; Fos/Jun/Sp1 (phosphorylation)
Ncoa3/Med1/Carm1 --- Fos/Jun/Sp1
Estradiol-17beta -> Gper1
Gper1 -> Gnas/107137583 [GNAS]
Gnas/107137583 [GNAS] -> Adcy1 group (Adcy1, Adcy2, Adcy3, Adcy4, Adcy5, Adcy6, Adcy7, Adcy8, Adcy9)
Adcy1 group -> 3',5'-Cyclic AMP
3',5'-Cyclic AMP -> Prkaca/Prkacb/107135580 [PKA]
Prkaca/Prkacb/107135580 [PKA] -| Araf/Braf/Raf1 (phosphorylation)
Prkaca/Prkacb/107135580 [PKA] -> Esr1/Esr2; Ncoa3/Med1/Carm1; Fos/Jun/Sp1; Rps6kb1/Rps6kb2 (phosphorylation)
Esr1/Esr2 --- Ncor1
Igf1 -> Igf1r
Igf1r -> Shc1 group; Pik3cb group
Gper1 --- Ptk2
Ptk2 -> Pik3cb group
Tamoxifen (INN) -> Gper1
Erbb2 -> Shc1 group; Pik3cb group
Mapk14 group (Mapk14, Mapk13, 107134469 [P38], 107134485 [P38], 107160230 [P38]) -> Esr1/Esr2; Ncoa3/Med1/Carm1; Fos/Jun/Sp1 (phosphorylation)
Jag1/Jag2 -> Notch1 group (Notch1, Notch2, Notch3, Notch4)
Bcl2 -| Bax; Bad; Bik
Mapk8 group (Mapk8, Mapk10, Mapk9, 107144171 [JNK]) -> Esr1/Esr2; Ncoa3/Med1/Carm1; Fos/Jun/Sp1 (phosphorylation)
Mdm2/107153032 [MDM2]/107158442 [MDM2] -| Tp53
Tp53 -> 107147876 [CDKN2A]; Cdkn2c; Cdkn1a; Cdkn1b
Cdkn1a -| Cdk4
Cdk4 -| Rb1
Rb1 -| E2f1/E2f2/E2f3
107147876 [CDKN2A] -| Cdk4
Cdkn1b -| Cdk4
Cdkn2c -| Cdk4
Ccnd1 -> Cdk4
Dll4 group (Dll4, Dll3, 107153087 [DLL], 107153149 [DLL]) -> Notch1 group

## Genes
Pik3cb (107143149): phosphatidylinositol 4,5-bisphosphate 3-kinase catalytic subunit beta isoform isoform X1 [K00922; EC 2.7.1.153]
Pik3ca (107149519): phosphatidylinositol 4,5-bisphosphate 3-kinase catalytic subunit alpha isoform [K00922; EC 2.7.1.153]
Pik3cd (107155522): phosphatidylinositol 4,5-bisphosphate 3-kinase catalytic subunit delta isoform isoform X1 [K00922; EC 2.7.1.153]
Mmp2 (107144864): 72 kDa type IV collagenase [K01398; EC 3.4.24.24]
Mmp9 (107136735): matrix metalloproteinase-9 [K01403; EC 3.4.24.35]
Cdk4 (107140113): cyclin-dependent kinase 4 [K02089; EC 2.7.11.22]
Bad (107135974): bcl2-associated agonist of cell death [K02158]
Bax (107151268): apoptosis regulator BAX isoform X1 [K02159]
Bcl2 (107139463): apoptosis regulator Bcl-2 isoform X1 [K02161]
Notch1 (107159127): neurogenic locus notch homolog protein 1 [K02599]
Pik3r1 (107139438): phosphatidylinositol 3-kinase regulatory subunit alpha isoform X2 [K02649]
Pik3r3 (107141811): phosphatidylinositol 3-kinase regulatory subunit gamma [K02649]
Pik3r2 (107145061): phosphatidylinositol 3-kinase regulatory subunit beta [K02649]
Hras (107157108): GTPase HRas isoform X1 [K02833]
Sos1 (107137015): son of sevenless homolog 1 [K03099]
Sos2 (107143517): son of sevenless homolog 2 [K03099]
Gper1 (107156014): G-protein coupled estrogen receptor 1 [K04246]
107135580: cAMP-dependent protein kinase catalytic subunit beta [K04345; EC 2.7.11.11]
Prkaca (107144974): cAMP-dependent protein kinase catalytic subunit alpha [K04345; EC 2.7.11.11]
Prkacb (107158295): cAMP-dependent protein kinase catalytic subunit beta isoform X1 [K04345; EC 2.7.11.11]
Egfr (107146095): epidermal growth factor receptor isoform X1 [K04361; EC 2.7.10.1]
Grb2 (107157785): growth factor receptor-bound protein 2 [K04364]
Braf (107149118): serine/threonine-protein kinase B-raf isoform X7 [K04365; EC 2.7.11.1]
Raf1 (107150090): RAF proto-oncogene serine/threonine-protein kinase isoform X2 [K04366; EC 2.7.11.1]
Map2k1 (107138000): dual specificity mitogen-activated protein kinase kinase 1 isoform X1 [K04368; EC 2.7.12.2]
Map2k2 (107157283): dual specificity mitogen-activated protein kinase kinase 2 [K04369; EC 2.7.12.2]
Mapk3 (107146562): mitogen-activated protein kinase 3 [K04371; EC 2.7.11.24]
Mapk1 (107154676): mitogen-activated protein kinase 1 [K04371; EC 2.7.11.24]
Fos (107149351): protein c-Fos [K04379]
107144171: LOW QUALITY PROTEIN: mitogen-activated protein kinase 8-like [K04440; EC 2.7.11.24]
Mapk8 (107153372): mitogen-activated protein kinase 8 isoform X1 [K04440; EC 2.7.11.24]
Mapk10 (107153644): mitogen-activated protein kinase 10 isoform X1 [K04440; EC 2.7.11.24]
Mapk9 (107159793): mitogen-activated protein kinase 9 isoform X1 [K04440; EC 2.7.11.24]
107134469: mitogen-activated protein kinase 12 isoform X1 [K04441; EC 2.7.11.24]
107134485: mitogen-activated protein kinase 11 [K04441; EC 2.7.11.24]
Mapk14 (107143838): mitogen-activated protein kinase 14 isoform X1 [K04441; EC 2.7.11.24]
Mapk13 (107143841): mitogen-activated protein kinase 13 isoform X3 [K04441; EC 2.7.11.24]
107160230: mitogen-activated protein kinase 12-like isoform X1 [K04441; EC 2.7.11.24]
Jun (107141712): transcription factor Jun [K04448]
Tp53 (107158007): cellular tumor antigen p53 [K04451]
Akt3 (107140468): RAC-gamma serine/threonine-protein kinase isoform X2 [K04456; EC 2.7.11.1]
Akt1 (107151082): RAC-alpha serine/threonine-protein kinase isoform X1 [K04456; EC 2.7.11.1]
Akt2 (107151462): RAC-beta serine/threonine-protein kinase isoform X1 [K04456; EC 2.7.11.1]
Ccnd1 (107156886): G1/S-specific cyclin-D1 [K04503]
Gnas (107137572): neuroendocrine secretory protein 55 [K04632]
107137583: guanine nucleotide-binding protein G(s) subunit alpha [K04632]
Ncor1 (107160165): nuclear receptor co-repressor 1 [K04650]
Sp1 (107148811): transcription factor Sp1 isoform X1 [K04684]
Rps6kb1 (107150382): ribosomal protein S6 kinase beta-1 isoform X1 [K04688; EC 2.7.11.1]
Rps6kb2 (107157003): ribosomal protein S6 kinase beta-2 isoform X1 [K04688; EC 2.7.11.1]
Erbb2 (107160020): receptor tyrosine-protein kinase erbB-2 [K05083; EC 2.7.10.1]
Igf1r (107148359): insulin-like growth factor 1 receptor [K05087; EC 2.7.10.1]
Igf1 (107139962): insulin-like growth factor I isoform X1 [K05459]
Abcb11 (107136903): bile salt export pump isoform X1 [K05664]
Ptk2 (107142960): focal adhesion kinase 1 isoform X22 [K05725; EC 2.7.10.2]
Carm1 (107145193): histone-arginine methyltransferase CARM1 [K05931; EC 2.1.1.319]
Dll4 (107138211): delta-like protein 4 [K06051]
Dll3 (107151739): delta-like protein 3 [K06051]
107153087: delta-like protein 1 isoform X1 [K06051]
107153149: delta-like protein 1 [K06051]
Jag1 (107140005): protein jagged-1 isoform X1 [K06052]
107146439: SHC-transforming protein 1 [K06279]
Shc1 (107156736): SHC-transforming protein 1 [K06279]
Rb1 (107141039): retinoblastoma-associated protein isoform X2 [K06618]
E2f3 (107149286): transcription factor E2F3 [K06620]
107147876: cyclin-dependent kinase 4 inhibitor B-like [K06621]
Cdkn2c (107141779): cyclin-dependent kinase inhibitor 2C [K06622]
Cdkn1b (107152676): cyclin-dependent kinase inhibitor 1B [K06624]
Cdkn1a (107143854): cyclin-dependent kinase inhibitor 1 [K06625]
Mdm2 (107139728): E3 ubiquitin-protein ligase Mdm2 [K06643; EC 2.3.2.27]
107153032: E3 ubiquitin-protein ligase Mdm2-like [K06643; EC 2.3.2.27]
107158442: LOW QUALITY PROTEIN: E3 ubiquitin-protein ligase Mdm2-like [K06643; EC 2.3.2.27]
Mtor (107155502): serine/threonine-protein kinase mTOR [K07203; EC 2.7.11.1]
Kras (107152729): GTPase KRas isoform X1 [K07827]
Nras (107156178): GTPase NRas [K07828]
Adcy1 (107146235): adenylate cyclase type 1 [K08041; EC 4.6.1.1]
Adcy2 (107146314): adenylate cyclase type 2 [K08042; EC 4.6.1.1]
Adcy3 (107137043): adenylate cyclase type 3 isoform X1 [K08043; EC 4.6.1.1]
Adcy4 (107147463): adenylate cyclase type 4 isoform X1 [K08044; EC 4.6.1.1]
Adcy5 (107143106): adenylate cyclase type 5 [K08045; EC 4.6.1.1]
Adcy6 (107148587): adenylate cyclase type 6 isoform X2 [K08046; EC 4.6.1.1]
Adcy7 (107144878): adenylate cyclase type 7 isoform X1 [K08047; EC 4.6.1.1]
Adcy8 (107143016): adenylate cyclase type 8 isoform X1 [K08048; EC 4.6.1.1]
Adcy9 (107146665): adenylate cyclase type 9 [K08049; EC 4.6.1.1]
Hbegf (107141643): heparin-binding EGF-like growth factor [K08523]
Esr1 (107156275): estrogen receptor isoform X1 [K08550]
Esr2 (107145990): estrogen receptor beta isoform X1 [K08551]
Araf (107144326): serine/threonine-protein kinase A-Raf isoform X1 [K08845; EC 2.7.11.1]
E2f2 (107141554): transcription factor E2F2 isoform X1 [K09389]
Ncoa3 (107136340): nuclear receptor coactivator 3 isoform X2 [K11256; EC 2.3.1.48]
Med1 (107160006): mediator of RNA polymerase II transcription subunit 1 [K15144]
Shc2 (107157391): SHC-transforming protein 2 [K17447]
Shc3 (107157649): SHC-transforming protein 3 [K17448]
Shc4 (107138120): SHC-transforming protein 4 [K17449]
E2f1 (107140105): transcription factor E2F1 [K17454]
Bik (107155816): Bcl-2-interacting killer [K18452]
Notch2 (107158599): neurogenic locus notch homolog protein 2 [K20994]
Notch3 (107145027): neurogenic locus notch homolog protein 3 [K20995]
Notch4 (107143763): neurogenic locus notch homolog protein 4 isoform X1 [K20996]
Jag2 (107144970): protein jagged-2 [K21635]
